A KEGG organism pathway
Organism: Candidatus Phytoplasma mali (Prokaryotes > Bacteria > Mycoplasmatota > Phytoplasma)
Derived from the reference map by orthology, which does not show that the pathway is active here.
Only part of this genome's gene assignments is listed here.

## Genes
* secA (ATP_00100): Preprotein translocase subunit SecA [K03070; EC 7.4.2.8]
* secY (ATP_00361): preprotein translocase subunit SecY [K03076]
* ffh (ATP_00073): Signal recognition particle [K03106; EC 3.6.5.4]
* ftsY (ATP_00074): fused signal recognition particle receptor [K03110]
* yidC (ATP_00380): YidC/Oxa1 family membrane protein insertase [K03217]
* ATP_00229: conserved hypothetical protein [K13280; EC 3.4.21.89]

The pathway described above: Protein export - Candidatus Phytoplasma mali
KEGG pathway pml03060
Class: Genetic Information Processing > Folding, sorting and degradation
